L-histidine biosynthesis in Flavobacterium reichenbachii

Class: Amino-acid biosynthesis. Proteins placed by automatic annotation (unreviewed entries).

Sub-pathway: L-histidine from 5-phospho-alpha-D-ribose 1-diphosphate
Step 1 of 9: ATP phosphoribosyltransferase (EC 2.4.2.17). Genes: hisG (IW19_03045, A0A085ZJF3)
  1-(5-phospho-beta-D-ribosyl)-ATP + diphosphate = 5-phospho-alpha-D-ribose 1-diphosphate + ATP [RHEA:18473]
Step 3 of 9: phosphoribosyl-AMP cyclohydrolase (EC 3.5.4.19); phosphoribosyl-ATP diphosphatase (EC 3.6.1.31). Genes: hisI (IW19_03085, A0A085ZJG1)
  1-(5-phospho-beta-D-ribosyl)-5'-AMP + H2O = 1-(5-phospho-beta-D-ribosyl)-5-[(5-phospho-beta-D-ribosylamino)methylideneamino]imidazole-4-carboxamide [RHEA:20049]
  1-(5-phospho-beta-D-ribosyl)-ATP + H2O = 1-(5-phospho-beta-D-ribosyl)-5'-AMP + diphosphate + H(+) [RHEA:22828]
Step 4 of 9: 1-(5-phosphoribosyl)-5-[(5-phosphoribosylamino)methylideneamino]imidazole-4-carboxamide isomerase (EC 5.3.1.16). Genes: hisA (IW19_03075, A0A085ZJF9)
  1-(5-phospho-beta-D-ribosyl)-5-[(5-phospho-beta-D-ribosylamino)methylideneamino]imidazole-4-carboxamide = 5-[(5-phospho-1-deoxy-D-ribulos-1-ylimino)methylamino]-1-(5-phospho-beta-D-ribosyl)imidazole-4-carboxamide [RHEA:15469]
Step 5 of 9: imidazole glycerol-phosphate synthase (EC 4.3.2.10). Genes: hisF (IW19_03080, A0A085ZJG0)
  5-[(5-phospho-1-deoxy-D-ribulos-1-ylimino)methylamino]-1-(5-phospho-beta-D-ribosyl)imidazole-4-carboxamide + L-glutamine = D-erythro-1-(imidazol-4-yl)glycerol 3-phosphate + 5-amino-1-(5-phospho-beta-D-ribosyl)imidazole-4-carboxamide + L-glutamate + H(+) [RHEA:24793]
Step 5 of 9: imidazole glycerol-phosphate synthase (EC 4.3.2.10); glutaminase (EC 3.5.1.2). Genes: hisH (IW19_03070, A0A085ZJF8)
  5-[(5-phospho-1-deoxy-D-ribulos-1-ylimino)methylamino]-1-(5-phospho-beta-D-ribosyl)imidazole-4-carboxamide + L-glutamine = D-erythro-1-(imidazol-4-yl)glycerol 3-phosphate + 5-amino-1-(5-phospho-beta-D-ribosyl)imidazole-4-carboxamide + L-glutamate + H(+) [RHEA:24793]
  L-glutamine + H2O = L-glutamate + NH4(+) [RHEA:15889]
Step 6 of 9: imidazoleglycerol-phosphate dehydratase (EC 4.2.1.19); histidinol-phosphatase (EC 3.1.3.15). Genes: hisB (IW19_03065, A0A085ZJF7)
  D-erythro-1-(imidazol-4-yl)glycerol 3-phosphate = 3-(imidazol-4-yl)-2-oxopropyl phosphate + H2O [RHEA:11040]
  L-histidinol phosphate + H2O = L-histidinol + phosphate [RHEA:14465]
Step 7 of 9: histidinol-phosphate transaminase (EC 2.6.1.9). Genes: hisC (IW19_03055, A0A085ZJF5)
  L-histidinol phosphate + 2-oxoglutarate = 3-(imidazol-4-yl)-2-oxopropyl phosphate + L-glutamate [RHEA:23744]
Step 9 of 9: histidinol dehydrogenase (EC 1.1.1.23). Genes: hisD (IW19_03050, A0A085ZJF4)
  L-histidinol + 2 NAD(+) + H2O = L-histidine + 2 NADH + 3 H(+) [RHEA:20641]
